Organism: Roseibium hamelinense. Proteins placed by automatic annotation (unreviewed entries).

Member: thymidylate synthase (EC 2.1.1.45). Genes: thyA (JM93_01209, A0A562TBL6)
  dUMP + (6R)-5,10-methylene-5,6,7,8-tetrahydrofolate = 7,8-dihydrofolate + dTMP [RHEA:12104]

Pathway: dTTP biosynthesis (pyrimidine metabolism) in Roseibium hamelinense.
